Protein lipoylation via exogenous pathway in Cordyceps fumosorosea ARSEF 2679

Class: Protein modification. Proteins placed by automatic annotation (unreviewed entries).

Other members. Genes: ISF_03103 (A0A168BA33)
